MapMan bin: Cell wall organisation > hemicellulose > xylan > biosynthesis > xylosyltransferase activities
Species: Zea mays
Database: MapMan bin assignment (PLAZA 5.0)
Identifier: 21.2.2.1.3
Parent bin: Cell wall organisation > hemicellulose > xylan > biosynthesis
Child terms with annotated genes: Cell wall organisation > hemicellulose > xylan > biosynthesis > xylosyltransferase activities > xylosyltransferase (IRX9) (14); Cell wall organisation > hemicellulose > xylan > biosynthesis > xylosyltransferase activities > xylosyltransferase (IRX10) (11); Cell wall organisation > hemicellulose > xylan > biosynthesis > xylosyltransferase activities > xylosyltransferase (IRX14) (4); Cell wall organisation > hemicellulose > xylan > biosynthesis > xylosyltransferase activities > xylan beta-1,2-xylosyltransferase (2)

Cell wall organisation > hemicellulose > xylan > biosynthesis > xylosyltransferase activities > xylosyltransferase (IRX9) (14):
- LOC100192819 (putative beta-14-xylosyltransferase IRX9H)
- LOC100194354 (uncharacterized LOC100194354)
- LOC100272909 (beta3-glucuronyltransferase)
- LOC100281273 (beta3-glucuronyltransferase)
- LOC100285106 (galactosylgalactosylxylosylprotein 3-beta-glucuronosyltransferase 1)
- LOC100285679 (uncharacterized LOC100285679)
- LOC100383623 (uncharacterized LOC100383623)
- LOC103627170 (uncharacterized LOC103627170)
- LOC103639412 (probable beta-1,4-xylosyltransferase GT43E)
- LOC103649736 (probable glucuronosyltransferase Os01g0157700)
- LOC109940340 (probable beta-1,4-xylosyltransferase GT43A)
- LOC606445 (glycosyltransferase)
- LOC606448 (uncharacterized LOC606448)
- Zm00001eb036670

Cell wall organisation > hemicellulose > xylan > biosynthesis > xylosyltransferase activities > xylosyltransferase (IRX10) (11):
- LOC100191151 (uncharacterized LOC100191151)
- LOC100191546 (uncharacterized LOC100191546)
- LOC100274514 (uncharacterized LOC100274514)
- LOC100281324 (uncharacterized LOC100281324)
- LOC100282889 (uncharacterized LOC100282889)
- LOC100282942 (uncharacterized LOC100282942)
- LOC100284371 (uncharacterized LOC100284371)
- LOC100384778 (putative beta-14-xylosyltransferase IRX10L)
- LOC103625854 (probable glucuronosyltransferase Os01g0926700)
- Zm00001eb015780
- Zm00001eb191760

Cell wall organisation > hemicellulose > xylan > biosynthesis > xylosyltransferase activities > xylosyltransferase (IRX14) (4):
- LOC100281712 (uncharacterized LOC100281712)
- LOC103629620 (probable beta-1,4-xylosyltransferase IRX14)
- LOC606446 (glycosyltransferase)
- Zm00001eb098600

Cell wall organisation > hemicellulose > xylan > biosynthesis > xylosyltransferase activities > xylan beta-1,2-xylosyltransferase (2):
LOC100282802, LOC100281411
